# Vitamin B6 metabolism - Deinococcus ficus
KEGG pathway dfc00750
Organism: Deinococcus ficus (Prokaryotes > Bacteria > Deinococcota > Deinococcus)
Projected from a reference pathway through KEGG orthologs, so not all of it need apply to this organism.
Class: Metabolism > Metabolism of cofactors and vitamins

[Reactions]
  Pyridoxine phosphate => Pyridoxal phosphate. Pyridoxine phosphate + Oxygen <=> Hydrogen peroxide + Pyridoxal phosphate (R00278, EC 1.4.3.5). Catalysed by pyridoxamine 5'-phosphate oxidase: DFI_08565.
  D-Ribose 5-phosphate + D-Glyceraldehyde 3-phosphate + L-Glutamine => Pyridoxal phosphate. D-Ribose 5-phosphate + D-Glyceraldehyde 3-phosphate + L-Glutamine <=> Pyridoxal phosphate + L-Glutamate + 3 H2O + Orthophosphate (R10089, EC 4.3.3.6). Catalysed by pyridoxal 5'-phosphate synthase pdxS subunit: DFI_06805; pyridoxal 5'-phosphate synthase pdxT subunit: DFI_06810.
  O-Phospho-4-hydroxy-L-threonine => 4-Hydroxy-L-threonine. O-Phospho-4-hydroxy-L-threonine + H2O <=> 4-Hydroxy-L-threonine + Orthophosphate (R05086, EC 4.2.3.1). Catalysed by threonine synthase: DFI_12230.
  Pyridoxine <=> Pyridoxal. Pyridoxine + NADP+ <=> Pyridoxal + NADPH + H+ (R01708, EC 1.1.1.65). Catalysed by pyridoxine 4-dehydrogenase: DFI_04775.
  Pyridoxal => Pyridoxal phosphate. ATP + Pyridoxal <=> ADP + Pyridoxal phosphate (R00174, EC 2.7.1.35). Catalysed by pyridoxine kinase: DFI_01985.
  Pyridoxine <=> Pyridoxal. Pyridoxine + Oxygen <=> Pyridoxal + Hydrogen peroxide (R01711, EC 1.4.3.5). Catalysed by pyridoxamine 5'-phosphate oxidase: DFI_08565.
  Pyridoxine => Pyridoxine phosphate. ATP + Pyridoxine <=> ADP + Pyridoxine phosphate (R01909, EC 2.7.1.35). Catalysed by pyridoxine kinase: DFI_01985.
  Pyridoxamine phosphate => Pyridoxal phosphate. Pyridoxamine phosphate + H2O + Oxygen <=> Pyridoxal phosphate + Ammonia + Hydrogen peroxide (R00277, EC 1.4.3.5). Catalysed by pyridoxamine 5'-phosphate oxidase: DFI_08565.
  Pyridoxamine <=> Pyridoxal. Pyridoxamine + H2O + Oxygen <=> Pyridoxal + Ammonia + Hydrogen peroxide (R01710, EC 1.4.3.5). Catalysed by pyridoxamine 5'-phosphate oxidase: DFI_08565.
  Pyridoxamine => Pyridoxamine phosphate. ATP + Pyridoxamine <=> ADP + Pyridoxamine phosphate (R02493, EC 2.7.1.35). Catalysed by pyridoxine kinase: DFI_01985.

[Compounds on the reference map, across all species]
Pyridoxal phosphate; L-Glutamine; D-Ribose 5-phosphate; D-Glyceraldehyde 3-phosphate; Succinate semialdehyde; Pyridoxal; Glycolaldehyde; D-Erythrose 4-phosphate; Pyridoxine; Pyridoxamine; Pyridoxine phosphate; Pyridoxamine phosphate; 4-Pyridoxate; 4-Pyridoxolactone; 2-(Acetamidomethylene)succinate; 3-Hydroxy-2-methylpyridine-5-carboxylate; 4-Phospho-D-erythronate; 2-(Hydroxymethyl)-4-oxobutanoate; 3-Hydroxy-2-methylpyridine-4,5-dicarboxylate; 2-(Hydroxymethyl)-3-(acetamidomethylene)succinate; 3-Hydroxy-4-hydroxymethyl-2-methylpyridine-5-carboxylate; 2-Methyl-3-hydroxy-5-formylpyridine-4-carboxylate; Isopyridoxal; 5-Pyridoxolactone; 2-Oxo-3-hydroxy-4-phosphobutanoate; O-Phospho-4-hydroxy-L-threonine; 4-Hydroxy-L-threonine; 2-Amino-3-oxo-4-phosphonooxybutyrate; 3-Amino-2-oxopropyl phosphate

[Modules complete in this genome]
  Pyridoxal phosphate biosynthesis, R5P + glyceraldehyde-3P + glutamine => pyridoxal-P (M00916)

[Related pathways]
  Glycolysis / Gluconeogenesis; Pentose phosphate pathway; Glyoxylate and dicarboxylate metabolism; Butanoate metabolism; Thiamine metabolism
